RNA polymerase - Blattabacterium cuenoti
KEGG pathway blp03020
Organism: Blattabacterium cuenoti (Prokaryotes > Bacteria > Bacteroidota > Blattabacterium)
Projected from a reference pathway through KEGG orthologs, so not all of it need apply to this organism.
Class: Genetic Information Processing > Transcription

Genes
- rpoB (BPAA_456): DNA-directed RNA polymerase subunit beta [K03043; EC 2.7.7.6]
- rpoC (BPAA_455): DNA-directed RNA polymerase subunit beta' [K03046; EC 2.7.7.6]
- rpoA (BPAA_375): DNA-directed RNA polymerase subunit alpha [K03040; EC 2.7.7.6]
